AGORA2 Anaerostipes hadrus ERR2221197: Alanine and aspartate metabolism
Organism: Anaerostipes hadrus ERR2221197
8 reactions and 11 genes.

1. Alanine glyoxylate aminotransferase (irreversible), EC 2.6.1.44
   L-alanine + glyoxylate => Glycine + Pyruvate  (cytosol)
   Genes: unknown gene and ERR2221197.contigs.RAST.CDS.431

2. Alanine Racemase, EC 5.1.1.1
   L-alanine <=> D-alanine  (cytosol)
   Genes: ERR2221197.contigs.RAST.CDS.1179

3. D-alanine--D-alanine ligase (EC 6.3.2.4)
   2 D-alanine + ATP => ADP + D-Alanyl-D-alanine + H+ + phosphate  (cytosol)

4. Argininosuccinate Synthase, EC 6.3.4.5
   L-aspartate + ATP + L-citrulline => AMP + N(omega)-(L-Arginino)succinate + H+ + Diphosphate  (cytosol)
   Genes: ERR2221197.contigs.RAST.CDS.1156

5. Argininosuccinate Lyase, EC 4.3.2.1
   N(omega)-(L-Arginino)succinate <=> L-arginine + Fumarate  (cytosol)
   Genes: ERR2221197.contigs.RAST.CDS.42

6. Asparagine Synthase (Glutamine-Hydrolysing), EC 6.3.5.4
   L-aspartate + ATP + L-glutamine + H2O => AMP + L-asparagine + L-glutamate + H+ + Diphosphate  (cytosol)
   Genes: ERR2221197.contigs.RAST.CDS.1282

7. Aspartate Transaminase, EC 2.6.1.1
   2-Oxoglutarate + L-aspartate <=> L-glutamate + Oxaloacetate  (cytosol)
   Genes: ERR2221197.contigs.RAST.CDS.1051 or ERR2221197.contigs.RAST.CDS.1492 or ERR2221197.contigs.RAST.CDS.2144

8. L-aspartase, EC 4.3.1.1
   L-aspartate => Fumarate + Ammonium  (cytosol)
   Genes: ERR2221197.contigs.RAST.CDS.1385 or ERR2221197.contigs.RAST.CDS.1383 or ERR2221197.contigs.RAST.CDS.1384

Genes: ERR2221197.contigs.RAST.CDS.431, ERR2221197.contigs.RAST.CDS.1179, ERR2221197.contigs.RAST.CDS.42, ERR2221197.contigs.RAST.CDS.1156, ERR2221197.contigs.RAST.CDS.1282, ERR2221197.contigs.RAST.CDS.1385, ERR2221197.contigs.RAST.CDS.1383, ERR2221197.contigs.RAST.CDS.1384, ERR2221197.contigs.RAST.CDS.1051, ERR2221197.contigs.RAST.CDS.1492, ERR2221197.contigs.RAST.CDS.2144